A KEGG organism pathway
Organism: Novacetimonas hansenii (Prokaryotes > Bacteria > Alphaproteobacteria > Novacetimonas)
Genes are placed on KEGG's reference pathway by orthology. The organism may not use every step.

[Reaction sequence 1]
1) beta-D-Glucose 6-phosphate => D-Glucono-1,5-lactone 6-phosphate. beta-D-Glucose 6-phosphate + NADP+ <=> D-Glucono-1,5-lactone 6-phosphate + NADPH + H+ (R02736, EC 1.1.1.363, 1.1.1.49). Catalysed by glucose-6-phosphate 1-dehydrogenase: IFJ82_00195, zwf (IFJ82_06520), IFJ82_15215. Alternatively: beta-D-Glucose 6-phosphate + NAD+ <=> D-Glucono-1,5-lactone 6-phosphate + NADH + H+ (R10907, EC 1.1.1.363). Catalysed by glucose-6-phosphate 1-dehydrogenase: IFJ82_00195, zwf, IFJ82_15215.
2) D-Glucono-1,5-lactone 6-phosphate => 6-Phospho-D-gluconate. D-Glucono-1,5-lactone 6-phosphate + H2O <=> 6-Phospho-D-gluconate (R02035, EC 3.1.1.31). Catalysed by 6-phosphogluconolactonase: pgl (IFJ82_15200); 6-phosphogluconolactonase: IFJ82_07810.
3) 6-Phospho-D-gluconate => D-Ribulose 5-phosphate. 6-Phospho-D-gluconate + NADP+ <=> D-Ribulose 5-phosphate + CO2 + NADPH + H+ (R01528, EC 1.1.1.44). Catalysed by 6-phosphogluconate dehydrogenase: gnd (IFJ82_15220). Alternatively: 6-Phospho-D-gluconate + NAD+ <=> D-Ribulose 5-phosphate + CO2 + NADH + H+ (R10221, EC 1.1.1.343). Catalysed by 6-phosphogluconate dehydrogenase: gnd.
4) D-Ribulose 5-phosphate <=> D-Xylulose 5-phosphate (R01529, EC 5.1.3.1). Catalysed by ribulose-phosphate 3-epimerase: IFJ82_13575.
5) From the product of step 3: D-Ribulose 5-phosphate <=> D-Ribose 5-phosphate. D-Ribose 5-phosphate <=> D-Ribulose 5-phosphate (R01056, EC 5.3.1.6). Catalysed by ribose 5-phosphate isomerase A: rpiA (IFJ82_15195).
6) D-Ribose 5-phosphate + D-Xylulose 5-phosphate <=> Sedoheptulose 7-phosphate + D-Glyceraldehyde 3-phosphate. Sedoheptulose 7-phosphate + D-Glyceraldehyde 3-phosphate <=> D-Ribose 5-phosphate + D-Xylulose 5-phosphate (R01641, EC 2.2.1.1). Catalysed by transketolase: IFJ82_13180, tkt (IFJ82_15230).
7) Sedoheptulose 7-phosphate + D-Glyceraldehyde 3-phosphate <=> D-Erythrose 4-phosphate + D-Fructose 6-phosphate (R08575, EC 2.2.1.2). Catalysed by transaldolase / glucose-6-phosphate isomerase: IFJ82_15225.
8) D-Erythrose 4-phosphate + D-Xylulose 5-phosphate <=> D-Fructose 6-phosphate + D-Glyceraldehyde 3-phosphate. D-Fructose 6-phosphate + D-Glyceraldehyde 3-phosphate <=> D-Erythrose 4-phosphate + D-Xylulose 5-phosphate (R01067, EC 2.2.1.1). Catalysed by transketolase: IFJ82_13180, tkt.
9) D-Fructose 6-phosphate <=> alpha-D-Glucose 6-phosphate. alpha-D-Glucose 6-phosphate <=> D-Fructose 6-phosphate (R13199, EC 5.3.1.9). Catalysed by transaldolase / glucose-6-phosphate isomerase: IFJ82_15225.
10) alpha-D-Glucose 6-phosphate <=> beta-D-Glucose 6-phosphate (R02739, EC 5.3.1.9). Catalysed by transaldolase / glucose-6-phosphate isomerase: IFJ82_15225.

[Reaction sequence 2]
1) beta-D-Glucose 6-phosphate => D-Glucono-1,5-lactone 6-phosphate. Reaction R02736 (IFJ82_00195, zwf, IFJ82_15215), as in step 1 of reaction sequence 1.
2) D-Glucono-1,5-lactone 6-phosphate => 6-Phospho-D-gluconate. Reaction R02035 (pgl, IFJ82_07810), as in step 2 of reaction sequence 1.
3) 6-Phospho-D-gluconate => 2-Dehydro-3-deoxy-6-phospho-D-gluconate. 6-Phospho-D-gluconate <=> 2-Dehydro-3-deoxy-6-phospho-D-gluconate + H2O (R02036, EC 4.2.1.12). Catalysed by phosphogluconate dehydratase: IFJ82_13325.
4) 2-Dehydro-3-deoxy-6-phospho-D-gluconate <=> D-Glyceraldehyde 3-phosphate + Pyruvate (R05605, EC 4.1.2.14). Catalysed by 2-dehydro-3-deoxyphosphogluconate aldolase / (4S)-4-hydroxy-2-oxoglutarate aldolase: eda (IFJ82_13330).

[Further reactions]
D-Fructose 1,6-bisphosphate <=> D-Glyceraldehyde 3-phosphate. D-Fructose 1,6-bisphosphate <=> Glycerone phosphate + D-Glyceraldehyde 3-phosphate (R01068, EC 4.1.2.13). Catalysed by fructose-bisphosphate aldolase, class I: IFJ82_08770; fructose-bisphosphate aldolase, class II: fbaA (IFJ82_10145).
D-Ribose 5-phosphate <=> 5-Phospho-alpha-D-ribose 1-diphosphate. ATP + D-Ribose 5-phosphate <=> AMP + 5-Phospho-alpha-D-ribose 1-diphosphate (R01049, EC 2.7.6.1). Catalysed by ribose-phosphate pyrophosphokinase: IFJ82_14730.
D-Xylulose 5-phosphate => D-Glyceraldehyde 3-phosphate. D-Xylulose 5-phosphate + Orthophosphate <=> Acetyl phosphate + D-Glyceraldehyde 3-phosphate + H2O (R01621, EC 4.1.2.9). Catalysed by xylulose-5-phosphate/fructose-6-phosphate phosphoketolase: IFJ82_01400.
D-Fructose 1,6-bisphosphate => D-Fructose 6-phosphate. D-Fructose 1,6-bisphosphate + H2O <=> D-Fructose 6-phosphate + Orthophosphate (R00762, EC 3.1.3.11). Catalysed by fructose-1,6-bisphosphatase II / sedoheptulose-1,7-bisphosphatase: glpX (IFJ82_10150).
alpha-D-Glucose 6-phosphate <=> beta-D-Fructose 6-phosphate (R02740, EC 5.3.1.9). Catalysed by transaldolase / glucose-6-phosphate isomerase: IFJ82_15225.
D-Gluconic acid => 6-Phospho-D-gluconate. ATP + D-Gluconic acid <=> ADP + 6-Phospho-D-gluconate (R01737, EC 2.7.1.12). Catalysed by gluconokinase: IFJ82_05710, IFJ82_15190.
D-Gluconic acid <=> 2-Keto-D-gluconic acid. D-Gluconic acid + NADP+ <=> 2-Keto-D-gluconic acid + NADPH + H+ (R01739, EC 1.1.1.215). Catalysed by 2-ketogluconate reductase: IFJ82_08790.
D-Gluconic acid => 2-Keto-D-gluconic acid. D-Gluconic acid + FAD <=> 2-Keto-D-gluconic acid + FADH2 (R01741, EC 1.1.99.3). Catalysed by gluconate 2-dehydrogenase alpha chain: IFJ82_04775; gluconate 2-dehydrogenase gamma chain: IFJ82_04770; gluconate 2-dehydrogenase (acceptor) , cytochrome c subunit: IFJ82_04780, IFJ82_09150.
D-Glycerate => 2-Phospho-D-glycerate. D-Glycerate + ATP <=> 2-Phospho-D-glycerate + ADP (R08572, EC 2.7.1.165). Catalysed by glycerate 2-kinase: IFJ82_13140.
D-Glucono-1,5-lactone => D-Gluconic acid. D-Glucono-1,5-lactone + H2O <=> D-Gluconic acid (R01519, EC 3.1.1.17). Catalysed by gluconolactonase: IFJ82_02055.
D-Ribose <=> D-Ribose 5-phosphate. ATP + D-Ribose <=> ADP + D-Ribose 5-phosphate (R01051, EC 2.7.1.15). Catalysed by ribokinase: IFJ82_02465.
alpha-D-Ribose 1-phosphate <=> D-Ribose 5-phosphate (R01057, EC 5.4.2.2). Catalysed by phosphoglucomutase: IFJ82_08120.
Deoxyribose <=> 2-Deoxy-D-ribose 5-phosphate. 2-Deoxy-D-ribose 5-phosphate + ADP <=> Deoxyribose + ATP (R02750, EC 2.7.1.15). Catalysed by ribokinase: IFJ82_02465.
D-Glucose => D-Glucono-1,5-lactone. D-Glucose + Ubiquinone <=> D-Glucono-1,5-lactone + Ubiquinol (R06620, EC 1.1.5.2). Catalysed by quinoprotein glucose dehydrogenase: IFJ82_06700, IFJ82_09200.

This pathway is Pentose phosphate pathway - Novacetimonas hansenii.
KEGG pathway kha00030
Class: Metabolism > Carbohydrate metabolism

[Modules complete in this genome]
Pentose phosphate pathway (Pentose phosphate cycle) (M00004)
PRPP biosynthesis, ribose-5P => PRPP (M00005)
Pentose phosphate pathway, oxidative phase, glucose-6P => ribulose-5P (M00006)
Pentose phosphate pathway, non-oxidative phase, fructose-6P => ribose-5P (M00007)
Entner-Doudoroff pathway, glucose-6P => glyceraldehyde-3P + pyruvate (M00008)
